1,6-anhydro-N-acetylmuramate degradation in Pedobacter hartonius

Class: Amino-sugar metabolism. Proteins placed by automatic annotation (unreviewed entries).

Member: anhydro-N-acetylmuramic acid kinase (EC 2.7.1.170). Genes: anmK (SAMN05443550_11528, A0A1H4HBR6)
  1,6-anhydro-N-acetyl-beta-muramate + ATP + H2O = N-acetyl-D-muramate 6-phosphate + ADP + H(+) [RHEA:24952]
